# RBM27
Organism: Homo sapiens
Evidence: text mining, prediction, high-throughput screens or automatic expansion of pathway diagrams; not curated as such by hand
Identifier: Q9P2N5
Protein name: RNA-binding protein 27

Text-mined or predicted regulation:
- FOS (Protein c-Fos) regulates transcription of RBM27 [ENCODE-proximal, PAZAR, DoRothEA confidence D; PMID 20139302]
- Transcription factors without a cited paper, each regulates transcription of RBM27: CEBPA, CTCF, E2F4, EGR1, ETS1, FOXA1, GATA3, HNF4A, PRDM14, STAT1 [PAZAR, DoRothEA confidence D]; GATA2 [ENCODE-proximal, PAZAR, DoRothEA confidence D]; IRF3 [ReMap, DoRothEA confidence D]; NFYA, NFYB, PBX3, SP1 [ENCODE-proximal]